Organism: Caenorhabditis elegans

Inferred computationally, by protein orthology, from the curated human pathway; names of forms and residue numbers follow that pathway's proteins.

Steps (the source gives no order):

(1) RANBP2 SUMOylates PML with SUMO1
Equation: Homologues of PML + 3 SUMO1:C93-UBE2I -> 3 ubc-9 + Homologues of monoSUMO1-K65,160,490-PML
Compartment: nucleoplasm
Catalysed by: Nuclear Pore Complex (NPC) [nuclear envelope], SUMO transferase activity
Where:
  Homologues of PML = any of tam-1, nhl-3, PML (nhl-2)
  SUMO1:C93-UBE2I = complex of smo-1 {S-(glycyl)-L-cysteine (Cys-Gly) at 97}, ubc-9 {S-(glycyl)-L-cysteine (Cys-Gly) at 93}
  Homologues of monoSUMO1-K65,160,490-PML = any of tam-1 {sumoylated lysine at 65, sumoylated lysine at 160, sumoylated lysine at 490}, nhl-3 {sumoylated lysine at 65, sumoylated lysine at 160, sumoylated lysine at 490}, monoSUMO1-K65,160,490-PML (nhl-2)
  monoSUMO1-K65,160,490-PML (nhl-2): with sumoylated lysine at 65, sumoylated lysine at 160, sumoylated lysine at 490
  Nuclear Pore Complex (NPC) = complex of 16 Ghost homologue of NUP188, 32 npp-22, 8 Ghost homologue of RANBP2, 32 Nup93 complex, 8 npp-10(1-863), 8 npp-14(1-2090), 16 npp-14(1-1249), 16 npp-12, 8 npp-7, 32 npp-16, 16 Ghost homologue of NUPL2, 8 Ghost homologue of AAAS, 32 Ghost homologue of NUP88, 32 Nup107-160 complex, 48 rae-1, 16 npp-21, 32 Nup62 Complex, 16 npp-18
  Nup93 complex = complex of npp-19, npp-3, npp-8, npp-13
  Nup107-160 complex = complex of npp-18, npp-23, npp-6, Ghost homologue of NUP37, npp-2, npp-10(1-880), npp-5, npp-20, npp-15
  Nup62 Complex = complex of npp-11, npp-1, NUP58-1
References, PMID: 9885291, 9756909, 9452416, 21098080, 16688858, 9412458, 10574707, 15608651
Follows, from another pathway: Transfer of SUMO1 from E1 to UBE2I (UBC9)

(2) SUMOylation of XPC with SUMO1
Equation: xpc-1 + SUMO1:C93-UBE2I -> ubc-9 + xpc-1 {sumoylated lysine at 655}
Compartment: nucleoplasm
Catalysed by: SUMO1:C93-UBE2I, SUMO transferase activity (active unit: ubc-9)
References, PMID: 17693435, 16030353
Follows, from another pathway: Transfer of SUMO1 from E1 to UBE2I (UBC9)

(3) Conjugation of SUMO1 to PML
Equation: Homologues of PML + 3 SUMO1:C93-UBE2I -> 3 ubc-9 + Homologues of monoSUMO1-K65,160,490-PML
Compartment: nucleoplasm
Catalysed by: UBE2I,HDAC7, SUMO transferase activity
Where:
  UBE2I,HDAC7 = any of ubc-9, hda-4
References, PMID: 9885291, 9756909, 9452416, 21098080, 9412458, 10574707, 18625722, 18691969
Follows, from another pathway: Transfer of SUMO1 from E1 to UBE2I (UBC9)

(4) SMC5-SMC6 Complex SUMOylates Cohesin with SUMO1
Equation: 2 SUMO1:C93-UBE2I + Cohesin Complex -> 2 ubc-9 + SUMOylated Cohesin
Compartment: nucleoplasm
Catalysed by: SMC5-SMC6 Complex, SUMO transferase activity (active unit: NSMCE2 (ZK1248.11))
Where:
  Cohesin Complex = complex of scc-3, coh-1, smc-3, him-1, scc-3
  SUMOylated Cohesin = complex of coh-1 {sumoylated lysine}, scc-3 {sumoylated lysine}, smc-3, him-1, scc-3
  SMC5-SMC6 Complex = complex of Ghost homologue of NSMCE3, SMC6 (smc-6), NSMCE2 (ZK1248.11), nse-1, SMC5 (smc-5), nse-4
References, PMID: 16810316, 22751501, 21550342
Follows, from another pathway: Transfer of SUMO1 from E1 to UBE2I (UBC9)

(5) SUMOylation of MDC1 with SUMO1
Equation: pis-1 + SUMO1:C93-UBE2I -> ubc-9 + pis-1 {sumoylated lysine at 1840}
Compartment: nucleoplasm
Catalysed by: SUMO1:C93-UBE2I, SUMO transferase activity (active unit: ubc-9)
References, PMID: 22635276
Follows, from another pathway: Transfer of SUMO1 from E1 to UBE2I (UBC9)

(6) PIAS4 SUMOylates RNF168 with SUMO1
Equation: SUMO1:C93-UBE2I + RNF168 (T02C1.2) -> ubc-9 + monoSUMO1-RNF168 (T02C1.2)
Compartment: nucleoplasm
Catalysed by: PIAS4 (gei-17), SUMO transferase activity
Where:
  monoSUMO1-RNF168 (T02C1.2): with sumoylated lysine
References, PMID: 22508508
Follows, from another pathway: Transfer of SUMO1 from E1 to UBE2I (UBC9)

Members (41): A0A168H365, T02C1.2, ZK1248.11, coh-1, gei-17, hda-4, him-1, nhl-2, nhl-3, npp-1, npp-10, npp-11, npp-12, npp-13, npp-14, npp-15, npp-16, npp-18, npp-19, npp-2, npp-20, npp-21, npp-22, npp-23, npp-3, npp-5, npp-6, npp-7, npp-8, nse-1, nse-4, pis-1, rae-1, scc-3, smc-3, smc-5, smc-6, smo-1, tam-1, ubc-9, xpc-1

These steps make up the pathway: SUMOylation of DNA damage response and repair proteins
Reactome R-CEL-3108214

Part of: SUMO E3 ligases SUMOylate target proteins

References, PMID: 21486569, 22357966, 21664912, 22018829, 23746258, 23122649, 23416108, 23781231, 21896653, 24926426